L-ascorbate degradation V

Organism: Zea mays Tzi8
Source: MaizeGDB_E2P2_Tzi8 E2P2 pathway table (computationally predicted pathway/genome database)

Reaction steps:
1. 2 L-ascorbate + hydrogen peroxide => L-ascorbate + dehydroascorbate + 2 H2O (EC 1.11.1.11; RXN-12440; spontaneous)
   enzyme: L-ascorbate peroxidase, encoded by Zm00042ab013780, Zm00042ab029690, Zm00042ab036420, Zm00042ab072900, Zm00042ab082650, Zm00042ab083520, Zm00042ab114820, Zm00042ab117770, Zm00042ab180760, Zm00042ab211290, Zm00042ab219310, Zm00042ab254220, Zm00042ab307770, Zm00042ab347430, Zm00042ab382090, Zm00042ab415220, Zm00042ab417940, Zm00042ab427800, Zm00042ab440550
2. dehydroascorbate + H2O + H+ => dehydroascorbate (bicyclic form) (RXN-12862; spontaneous)
3. dehydroascorbate (bicyclic form) => 2,3-didehydro-L-gulonate + H+ (RXN-12861; spontaneous)
   follows step 1
4. 2,3-didehydro-L-gulonate => 2-carboxy-L-xylonolactone (RXN-12870; spontaneous)
5. 2-carboxy-L-xylonolactone + H2O => 2-carboxy-L-threo-pentonate + H+ (RXN-12871; spontaneous)

Genes (19): Zm00042ab013780, Zm00042ab029690, Zm00042ab036420, Zm00042ab072900, Zm00042ab082650, Zm00042ab083520, Zm00042ab114820, Zm00042ab117770, Zm00042ab180760, Zm00042ab211290, Zm00042ab219310, Zm00042ab254220, Zm00042ab307770, Zm00042ab347430, Zm00042ab382090, Zm00042ab415220, Zm00042ab417940, Zm00042ab427800, Zm00042ab440550

Identifier: PWY-6959
Pathway class: L-Ascorbate Degradation
Evidence in the reference record: computational

Summary (from the reference record of this pathway):
Summary from MetaCyc:

General Background

L-ascorbate, also known as vitamin C, fulfils multiple essential roles in both plants and animals. Being a strong reducing agent, it functions as an antioxidant and a redox buffer. It is also a cofactor for several enzymes, which are involved in many important pathways, including collagen hydroxylation, carnitine biosynthesis, norepinephrine biosynthesis, and hormone and tyrosine metabolism. In plants L-ascorbate is also implicated in defense against pathogens and in control of plant growth and development. A significant proportion of a plant’s ascorbate is found in the apoplast (the aqueous solution permeating the cell walls) [PMID 15608627].

Under aerobic conditions L-ascorbate is oxidized in cells to dehydroascorbate (via the radical monodehydroascorbate radical), which can be recycled back to ascorbate by the ascorbate glutathione cycle. However, once formed, dehydroascorbate can be further broken down in vivo by irreversible reactions, escaping the ascorbate glutathione cycle.

Several pathways for the irreversible catabolism of ascorbate have been described. Facultatively aerobic bacteria such as Escherichia coli and Klebsiella pneumoniae degrade L-ascorbate by different pathways under aerobic and anaerobic conditions (see L-ascorbate degradation II (bacterial, aerobic) and L-ascorbate degradation I (bacterial, anaerobic)). The anaerobic pathway begins with phosphorylation of ascorbate (mediated by a PTS-type transporter), while the aerobic pathway proceeds via 2,3-didehydro-L-gulonate. Both pathways produce D-xylulose 5-phosphate, a centeral metabolite that is fed into the pentose phosphate pathway [PMID 18708499].

Plants from the Vitaceae family (e.g. grapes) metabolize ascorbate to L-tartrate via the intermediates 2-keto-L-gulonate and L-idonate (see pathway L-ascorbate degradation IV). The tartrate skeleton is derived from carbons 1-4 of L-ascorbate, indicating a cleavage between carbons 4 and 5 [PMID 16567629]. 

The geraniaceous plant Pelargonium crispum metabolizes ascorbate to L-tartrate and oxalate via a different pathway, with L-threonate, rather than L-idonate, as an intermediate (see pathway L-ascorbate degradation III). In this case the tartrate skeleton is derived from carbons 3-6 of L-ascorbate, indicating a cleavage between carbons 2 and 3 [PMID 15862089]. Grapes are also known to accumulate oxalate, and thus may be using both pathways to generate tartrate.

About This Pathway

2,3-didehydro-L-gulonate (DKG) is a well established degradation product of dehydroascorbate (DHA), although the pathway(s) it is involved in are not well characterized. A study of ascorbate degradation by human lens homogenates found that under non-oxidative conditions DHA was hydrolyzed to DKG, which was subsequently converted to oxalate and L-erythrulose [PMID 10727845]. These findings contradicted an earlier study of L-ascorbate degradation into oxalate in several plants, which found that DKG was a very poor substrate for oxalate production (although it is possible that the pathways differ among plants and animals) [PMID 16659288].

This pathway describes the findings of a careful study that evaluated the different chemical reactions involved in DHA catabolism in the plant apoplast [PMID 21846329]. The study determined that DHA is a branch point in ascorbate catabolism - under oxidative conditions it is oxidized to oxalate and its esters (see L-ascorbate degradation III), while under non-oxidative conditions it is hydrolyzed to DKG. The oxidation:hydrolysis ratio is determined by the concentration of reactive oxygen species. 

Under non-enzymatic, non-oxidative conditions, DKG was formed slowly and converted to 2-carboxy-L-xylonolactone, which was reversibly de-lactonized to 2-carboxy-L-threo-pentonate [PMID 21846329]. There was little evidence for enzyme activity in the catabolism of DKG. The presence of either L-ascorbate or hydrogen peroxide supressed the formation of 2-carboxy-L-xylonolactone, suggesting that DKG was diverted under these conditions to competing oxidative pathways.

The fact that the pathway proceeds non-enzymatically suggests that it may occur in the apoplast of most, if not all plants.
